One subsystem of EMBL GEMs Mycobacterium bohemicum DSM 44277, a genome-scale metabolic model of Mycobacterium bohemicum DSM 44277: 13 reactions and 16 genes.
The model file names no subsystems; reactions are grouped by the subsystem or pathway that their identifiers have in BiGG, VMH, KEGG or MetaCyc, so a group may be only a fragment of its pathway.

reaction | equation | compartment | EC | gene rule | PMID
Aspartate kinase | L-Aspartate + ATP <=> 4-Phospho-L-aspartate + ADP | cytosol | 2.7.2.4 | WP_085183285.1 | -
Aspartate-semialdehyde dehydrogenase | L-Aspartate 4-semialdehyde + Nicotinamide adenine dinucleotide phosphate + Phosphate <=> 4-Phospho-L-aspartate + H+ + Nicotinamide adenine dinucleotide phosphate - reduced | cytosol | 1.2.1.11 | WP_085183284.1 | -
L-allo-threonine dehydrogenase | L-Allo-threonine + Nicotinamide adenine dinucleotide phosphate <=> L-2-Amino-3-oxobutanoate + H+ + Nicotinamide adenine dinucleotide phosphate - reduced | cytosol | 1.1.1.381 | WP_085179359.1 or WP_085181465.1 | -
Homoserine dehydrogenase (NADPH) | L-Homoserine + Nicotinamide adenine dinucleotide phosphate <=> L-Aspartate 4-semialdehyde + H+ + Nicotinamide adenine dinucleotide phosphate - reduced | cytosol | 1.1.1.3 | WP_085183219.1 | -
Dihydrodipicolinate synthase | L-Aspartate 4-semialdehyde + Pyruvate => 2,3-Dihydrodipicolinate + H+ + 2 H2O | cytosol | - | WP_085181309.1 or WP_085183159.1 | -
Dihydrodipicolinate reductase (NADPH) | 2,3-Dihydrodipicolinate + H+ + Nicotinamide adenine dinucleotide phosphate - reduced => Nicotinamide adenine dinucleotide phosphate + 2,3,4,5-Tetrahydrodipicolinate | cytosol | 1.3.1.26 | WP_085181322.1 or WP_085183305.1 | -
Tetrahydrodipicolinate succinylase | H2O + Succinyl-CoA + 2,3,4,5-Tetrahydrodipicolinate => Coenzyme A + N-Succinyl-2-L-amino-6-oxoheptanedioate | cytosol | 2.3.1.117 | WP_090350040.1 | -
Succinyldiaminopimelate transaminase | 2-Oxoglutarate + N-Succinyl-LL-2,6-diaminoheptanedioate <=> L-Glutamate + N-Succinyl-2-L-amino-6-oxoheptanedioate | cytosol | 2.6.1.17 | WP_085182479.1 | -
Homoserine kinase | ATP + L-Homoserine => ADP + H+ + O-Phospho-L-homoserine | cytosol | 2.7.1.39 | WP_085183278.1 | -
Threonine synthase | H2O + O-Phospho-L-homoserine => Phosphate + L-Threonine | cytosol | 4.2.3.1 | WP_085183218.1 | -
Succinyl-diaminopimelate desuccinylase | H2O + N-Succinyl-LL-2,6-diaminoheptanedioate => LL-2,6-Diaminoheptanedioate + Succinate | cytosol | 3.5.1.18 | WP_085180323.1 | -
Diaminopimelate epimerase | LL-2,6-Diaminoheptanedioate <=> Meso-2,6-Diaminoheptanedioate | cytosol | 5.1.1.7 | WP_085181374.1 | -
Diaminopimelate decarboxylase | Meso-2,6-Diaminoheptanedioate + H+ => CO2 + L-Lysine | cytosol | 4.1.1.20 | WP_085183220.1 | -

Genes: WP_085183284.1, WP_085183285.1, WP_085179359.1, WP_085181465.1, WP_085183220.1, WP_085181374.1, WP_085181322.1, WP_085183305.1, WP_085181309.1, WP_085183159.1, WP_085183219.1, WP_085183278.1, WP_085180323.1, WP_085182479.1, WP_090350040.1, WP_085183218.1

Subsystem: Threonine and Lysine Metabolism